A KEGG organism pathway
Organism: Gadus morhua (Atlantic cod) (Eukaryotes > Animals > Fishes > other Teleostei)
Genes are placed on KEGG's reference pathway by orthology. The organism may not use every step.

Reactions
* L-Cysteine => 3-Sulfino-L-alanine. L-Cysteine + Oxygen <=> 3-Sulfino-L-alanine (R00893, EC 1.13.11.20). Catalysed by cysteine dioxygenase: cdo1 (115545731).
* L-Cysteate => Taurine. L-Cysteate <=> Taurine + CO2 (R01682, EC 4.1.1.15). Catalysed by glutamate decarboxylase: gad3 (115549582).
* Taurine => 5-L-Glutamyl-taurine. (5-L-Glutamyl)-peptide + Taurine <=> Peptide + 5-L-Glutamyl-taurine (R01687, EC 2.3.2.2). Catalysed by gamma-glutamyltranspeptidase / glutathione hydrolase: ggt7 (115547293), 115555439; gamma-glutamyltranspeptidase / glutathione hydrolase / leukotriene-C4 hydrolase: ggt1b (115541858), ggt5b (115541859), ggt1a (115545958), ggt5a (115545996).
* Taurine => Taurocholate. Choloyl-CoA + Taurine <=> CoA + Taurocholate (R03720, EC 2.3.1.65). Catalysed by bile acid-CoA:amino acid N-acyltransferase: 115557495.
* 3-Sulfino-L-alanine => Hypotaurine. 3-Sulfino-L-alanine <=> Hypotaurine + CO2 (R02466, EC 4.1.1.15). Catalysed by glutamate decarboxylase: gad3.
* Cysteamine => Hypotaurine. Cysteamine + Oxygen <=> Hypotaurine (R02467, EC 1.13.11.19). Catalysed by cysteamine dioxygenase: adoa (115531443), adob (115559715).

The pathway described above: Taurine and hypotaurine metabolism - Gadus morhua (Atlantic cod)
KEGG pathway gmh00430
Class: Metabolism > Metabolism of other amino acids
